Cell wall organisation > pectin > homogalacturonan > biosynthesis > GAUT1:GAUT7 galacturonosyltransferase heterodimer
Petunia axillaris, MapMan bin assignment (PLAZA 5.0)

Identifier: 21.3.1.1.1
Parent bin: Cell wall organisation > pectin > homogalacturonan > biosynthesis
Child terms with annotated genes: Cell wall organisation > pectin > homogalacturonan > biosynthesis > GAUT1:GAUT7 galacturonosyltransferase heterodimer > component GAUT1 (2); Cell wall organisation > pectin > homogalacturonan > biosynthesis > GAUT1:GAUT7 galacturonosyltransferase heterodimer > component GAUT7 (1)

Cell wall organisation > pectin > homogalacturonan > biosynthesis > GAUT1:GAUT7 galacturonosyltransferase heterodimer > component GAUT1 (2):
Peaxi162Scf00008g01716, Peaxi162Scf00988g00018

Cell wall organisation > pectin > homogalacturonan > biosynthesis > GAUT1:GAUT7 galacturonosyltransferase heterodimer > component GAUT7 (1):
Peaxi162Scf00374g00724
